L-homocysteine biosynthesis in Trichomonas vaginalis G3

Class: Amino-acid biosynthesis. Proteins placed by automatic annotation (unreviewed entries).

Sub-pathway: L-homocysteine from S-adenosyl-L-homocysteine
Step 1 of 1: adenosylhomocysteinase (EC 3.13.2.1). Genes: TVAG_210320 (A2DVT9), TVAG_405240 (A2E342)
  S-adenosyl-L-homocysteine + H2O = L-homocysteine + adenosine [RHEA:21708]
